A KEGG organism pathway
Organism: Mucisphaera calidilacus (Prokaryotes > Bacteria > Planctomycetota > Mucisphaera)
Derived from the reference map by orthology, which does not show that the pathway is active here.

Reactions:
* D-Glucose 1-phosphate => dTDP-glucose. dTTP + D-Glucose 1-phosphate <=> Diphosphate + dTDP-glucose (R02328, EC 2.7.7.24). Catalysed by glucose-1-phosphate thymidylyltransferase: rmlA (Pan265_05290).
* dTDP-glucose => dTDP-4-oxo-6-deoxy-D-glucose. dTDP-glucose <=> dTDP-4-oxo-6-deoxy-D-glucose + H2O (R06513, EC 4.2.1.46). Catalysed by dTDP-glucose 4,6-dehydratase: rfbB_2 (Pan265_05280).

This pathway is Acarbose and validamycin biosynthesis - Mucisphaera calidilacus.
KEGG pathway mcad00525
Class: Metabolism > Biosynthesis of other secondary metabolites
